IRX3: predicted functional interactions
Reactome functional interaction network. Organism: Homo sapiens.

IRX3 has a predicted functional interaction (classifier score) with IRX6 (0.89), ZBTB24 (0.89).